Cationic antimicrobial peptide (CAMP) resistance - Streptococcus troglodytae
KEGG pathway strg01503
Organism: Streptococcus troglodytae (Prokaryotes > Bacteria > Bacilli > Streptococcus)
Projected from a reference pathway through KEGG orthologs, so not all of it need apply to this organism.
Class: Human Diseases > Drug resistance: antimicrobial

Cationic antimicrobial peptides (CAMPs) play an important role in host defense against microbial infection and are key components of the innate immune response. These are found among all classes of life ranging from prokaryotes to humans. In addition to the natural peptides, thousands of synthetic variants have been produced. CAMPs weaken the integrity of the bacterial inner and outer membranes and subsequently kill bacterial cells. On the other hand, bacteria have developed a number of mechanisms against CAMPs. These resistance mechanisms include decreased affinity to CAMPs by substitution of anionic cell surface constituents with cationic molecules; biosynthesis and crosslinking of cell envelope components; external trapping mechanisms that bind or neutralize the CAMPs by direct secretion of proteins, or the release of CAMPs binding molecules from the host cell surface; membrane efflux pumps; and production of peptidases.

Interactions and regulation (reference wiring, genes placed by orthology)
* Key: -> activation, -| inhibition, => induced expression, =| repressed expression, --- binding, -+- dissociation, ..> indirect effect, -/- lost interaction, ... state change.
* dltD --- dltB
* dltC --- D-Alanine

Genes
* SRT_20810: serine protease HtrA [K04771; EC 3.4.21.107]
* ppiB2 (SRT_04990): peptidyl-prolyl cis-trans isomerase [K03767; EC 5.2.1.8]
* dltA (SRT_04380): D-alanine-D-alanyl carrier protein ligase [K03367; EC 6.1.1.13]
* dltB (SRT_04390): integral membrane protein [K03739]
* dltC (SRT_04400): D-alanine--poly(phosphoribitol) ligase subunit2 [K14188; EC 6.1.1.13]
* dltD (SRT_04410): extramembranal protein, DltD protein [K03740]
